# Metabolism of xenobiotics by cytochrome P450 - Haliotis asinina (tropical abalone)
KEGG pathway hasi00980
Organism: Haliotis asinina (tropical abalone) (Eukaryotes > Animals > other Protostomes > Mollusks)
Projected from a reference pathway through KEGG orthologs, so not all of it need apply to this organism.
Only part of this genome's gene assignments is listed here.
Class: Metabolism > Xenobiotics biodegradation and metabolism

## Reactions
* (1R,2S)-Naphthalene 1,2-oxide => (1R)-Hydroxy-(2R)-glutathionyl-1,2-dihydronaphthalene. (1R,2S)-Naphthalene 1,2-oxide + Glutathione <=> (1R)-Hydroxy-(2R)-glutathionyl-1,2-dihydronaphthalene (R07002, EC 2.5.1.18). Catalysed by glutathione S-transferase kappa 1: 137267920.
* (1S,2R)-Naphthalene 1,2-oxide => (1R)-Glutathionyl-(2R)-hydroxy-1,2-dihydronaphthalene. (1S,2R)-Naphthalene 1,2-oxide + Glutathione <=> (1R)-Glutathionyl-(2R)-hydroxy-1,2-dihydronaphthalene (R07003, EC 2.5.1.18). Catalysed by glutathione S-transferase kappa 1: 137267920.
* (1S,2R)-Naphthalene 1,2-oxide => (1S)-Hydroxy-(2S)-glutathionyl-1,2-dihydronaphthalene. (1S,2R)-Naphthalene 1,2-oxide + Glutathione <=> (1S)-Hydroxy-(2S)-glutathionyl-1,2-dihydronaphthalene (R07004, EC 2.5.1.18). Catalysed by glutathione S-transferase kappa 1: 137267920.
* 1-Nitronaphthalene-7,8-oxide => 1-Nitro-7-hydroxy-8-glutathionyl-7,8-dihydronaphthalene. 1-Nitronaphthalene-7,8-oxide + Glutathione <=> 1-Nitro-7-hydroxy-8-glutathionyl-7,8-dihydronaphthalene (R07023, EC 2.5.1.18). Catalysed by glutathione S-transferase kappa 1: 137267920.
* 1-Nitronaphthalene-7,8-oxide => 1-Nitro-7-glutathionyl-8-hydroxy-7,8-dihydronaphthalene. 1-Nitronaphthalene-7,8-oxide + Glutathione <=> 1-Nitro-7-glutathionyl-8-hydroxy-7,8-dihydronaphthalene (R07024, EC 2.5.1.18). Catalysed by glutathione S-transferase kappa 1: 137267920.
* 1-Nitronaphthalene-5,6-oxide => 1-Nitro-5-hydroxy-6-glutathionyl-5,6-dihydronaphthalene. 1-Nitronaphthalene-5,6-oxide + Glutathione <=> 1-Nitro-5-hydroxy-6-glutathionyl-5,6-dihydronaphthalene (R07025, EC 2.5.1.18). Catalysed by glutathione S-transferase kappa 1: 137267920.
* 1-Nitronaphthalene-5,6-oxide => 1-Nitro-5-glutathionyl-6-hydroxy-5,6-dihydronaphthalene. 1-Nitronaphthalene-5,6-oxide + Glutathione <=> 1-Nitro-5-glutathionyl-6-hydroxy-5,6-dihydronaphthalene (R07026, EC 2.5.1.18). Catalysed by glutathione S-transferase kappa 1: 137267920.
* Bromobenzene-3,4-oxide => 3,4-Dihydro-3-hydroxy-4-S-glutathionyl bromobenzene. Bromobenzene-3,4-oxide + Glutathione <=> 3,4-Dihydro-3-hydroxy-4-S-glutathionyl bromobenzene (R07069, EC 2.5.1.18). Catalysed by glutathione S-transferase kappa 1: 137267920.
* Bromobenzene-2,3-oxide => 2,3-Dihydro-2-S-glutathionyl-3-hydroxy bromobenzene. Bromobenzene-2,3-oxide + Glutathione <=> 2,3-Dihydro-2-S-glutathionyl-3-hydroxy bromobenzene (R07070, EC 2.5.1.18). Catalysed by glutathione S-transferase kappa 1: 137267920.
* Benzo[a]pyrene-7,8-dihydrodiol => 7,8-Dihydro-7-hydroxy-8-S-glutathionyl-benzo[a]pyrene. Benzo[a]pyrene-7,8-dihydrodiol + Glutathione <=> 7,8-Dihydro-7-hydroxy-8-S-glutathionyl-benzo[a]pyrene + H2O (R07084, EC 2.5.1.18). Catalysed by glutathione S-transferase kappa 1: 137267920.
* Benzo[a]pyrene-4,5-oxide => 4,5-Dihydro-4-hydroxy-5-S-glutathionyl-benzo[a]pyrene. Benzo[a]pyrene-4,5-oxide + Glutathione <=> 4,5-Dihydro-4-hydroxy-5-S-glutathionyl-benzo[a]pyrene (R07083, EC 2.5.1.18). Catalysed by glutathione S-transferase kappa 1: 137267920.
* 2,2-Dichloroacetaldehyde => S-(2,2-Dichloro-1-hydroxy)ethyl glutathione. 2,2-Dichloroacetaldehyde + Glutathione <=> S-(2,2-Dichloro-1-hydroxy)ethyl glutathione (R07091, EC 2.5.1.18). Catalysed by glutathione S-transferase kappa 1: 137267920.
* 1,1-Dichloroethylene epoxide => 2-(S-Glutathionyl)acetyl chloride. 1,1-Dichloroethylene epoxide + Glutathione <=> 2-(S-Glutathionyl)acetyl chloride + Hydrochloric acid (R07092, EC 2.5.1.18). Catalysed by glutathione S-transferase kappa 1: 137267920.
* 2-(S-Glutathionyl)acetyl chloride => 2-(S-Glutathionyl)acetyl glutathione. 2-(S-Glutathionyl)acetyl chloride + Glutathione <=> 2-(S-Glutathionyl)acetyl glutathione + Hydrochloric acid (R07094, EC 2.5.1.18). Catalysed by glutathione S-transferase kappa 1: 137267920.
* Chloroacetyl chloride => S-(2-Chloroacetyl)glutathione. Chloroacetyl chloride + Glutathione <=> S-(2-Chloroacetyl)glutathione + Hydrochloric acid (R07093, EC 2.5.1.18). Catalysed by glutathione S-transferase kappa 1: 137267920.
* Chloral hydrate => Trichloroacetate. Chloral hydrate + NAD+ <=> Trichloroacetate + NADH + H+ (R07104, EC 1.2.1.5). Catalysed by aldehyde dehydrogenase (NAD(P)+): 137262280.
* Chloral hydrate => Trichloroethanol. Chloral hydrate + NADH + H+ <=> Trichloroethanol + NAD+ + H2O (R07105, EC 1.1.1.1). Catalysed by S-(hydroxymethyl)glutathione dehydrogenase / alcohol dehydrogenase: 137284814.
* Trichloroethanol <=> Trichloroethanol glucuronide. Trichloroethanol + UDP-glucuronate <=> Trichloroethanol glucuronide + UDP (R07106, EC 2.4.1.17). Catalysed by glucuronosyltransferase: 137257516, 137257525, 137258558, 137275504, 137277785, 137282896, 137285488, 137285514, 137285540, 137285556, 137285572, 137294772, 137294773, 137299079.
* Trichloroethene => S-(1,2-Dichlorovinyl)glutathione. Trichloroethene + Glutathione <=> S-(1,2-Dichlorovinyl)glutathione + Hydrochloric acid (R07100, EC 2.5.1.18). Catalysed by glutathione S-transferase kappa 1: 137267920.
* 2-Bromoacetaldehyde => S-(Formylmethyl)glutathione. 2-Bromoacetaldehyde + Glutathione <=> S-(Formylmethyl)glutathione + Hydrobromic acid (R07116, EC 2.5.1.18). Catalysed by glutathione S-transferase kappa 1: 137267920.
* 1,2-Dibromoethane => Glutathione episulfonium ion. 1,2-Dibromoethane + Glutathione + H+ <=> Glutathione episulfonium ion + 2 Hydrobromic acid (R07113, EC 2.5.1.18). Catalysed by glutathione S-transferase kappa 1: 137267920.
* Aflatoxin B1-exo-8,9-epoxide => Aflatoxin B1exo-8,9-epoxide-GSH. Aflatoxin B1-exo-8,9-epoxide + Glutathione <=> Aflatoxin B1exo-8,9-epoxide-GSH (R09409, EC 2.5.1.18). Catalysed by glutathione S-transferase kappa 1: 137267920.
* 4-(N-Nitrosomethylamino)-1-(3-pyridyl)-1-butanone => 4-(Methylnitrosamino)-1-(3-pyridyl)-1-butanol. 4-(N-Nitrosomethylamino)-1-(3-pyridyl)-1-butanone + NADPH + H+ <=> 4-(Methylnitrosamino)-1-(3-pyridyl)-1-butanol + NADP+ (R09420, EC 1.1.1.146, 1.1.1.184). Catalysed by carbonyl reductase 1: 137274147; corticosteroid 11-beta-dehydrogenase isozyme 1: 137260062.
* Links 4-(Methylnitrosamino)-1-(3-pyridyl)-1-butanol and 4-(Methylnitrosamino)-1-(3-pyridyl)-1-butanol glucuronide. 4-(Methylnitrosamino)-1-(3-pyridyl)-1-butanol + UDP-glucuronate <=> 4-(Methylnitrosamino)-1-(3-pyridyl)-1-butanol glucuronide + UDP (R09426, EC 2.4.1.17). Catalysed by glucuronosyltransferase: 137257516, 137257525, 137258558, 137275504, 137277785, 137282896, 137285488, 137285514, 137285540, 137285556, 137285572, 137294772, 137294773, 137299079.
* Links 4-(Methylnitrosamino)-1-(3-pyridyl)-1-butanol and NNAL-N-glucuronide. 4-(Methylnitrosamino)-1-(3-pyridyl)-1-butanol + UDP-glucuronate <=> NNAL-N-glucuronide + UDP (R09427, EC 2.4.1.17). Catalysed by glucuronosyltransferase: 137257516, 137257525, 137258558, 137275504, 137277785, 137282896, 137285488, 137285514, 137285540, 137285556, 137285572, 137294772, 137294773, 137299079.
